Glycosphingolipid biosynthesis - globo and isoglobo series - Daphnia pulex (common water flea)
KEGG pathway dpx00603
Organism: Daphnia pulex (common water flea) (Eukaryotes > Animals > other Arthropods > Crustaceans)
Projected from a reference pathway through KEGG orthologs, so not all of it need apply to this organism.
Class: Metabolism > Glycan biosynthesis and metabolism

[Reactions]
* Lactosylceramide => Globotriaosylceramide. UDP-D-galactose + Lactosylceramide <=> UDP + Globotriaosylceramide (R05960, EC 2.4.1.228). Catalysed by lactosylceramide 4-alpha-galactosyltransferase: DAPPUDRAFT_111182, DAPPUDRAFT_224373, DAPPUDRAFT_227867, DAPPUDRAFT_239739, DAPPUDRAFT_239742, DAPPUDRAFT_246526, DAPPUDRAFT_25035, DAPPUDRAFT_25102, DAPPUDRAFT_25188, DAPPUDRAFT_255611, DAPPUDRAFT_262661, DAPPUDRAFT_305581, DAPPUDRAFT_308011, DAPPUDRAFT_316974, DAPPUDRAFT_316981, DAPPUDRAFT_32452, DAPPUDRAFT_328228, DAPPUDRAFT_330627, DAPPUDRAFT_3999, DAPPUDRAFT_4146, DAPPUDRAFT_4415, DAPPUDRAFT_49127, DAPPUDRAFT_49182, DAPPUDRAFT_49282, DAPPUDRAFT_60032, DAPPUDRAFT_63609, DAPPUDRAFT_63673, DAPPUDRAFT_67050, DAPPUDRAFT_72860.
* Globoside => Globotriaosylceramide. H2O + Globoside <=> N-Acetyl-D-galactosamine + Globotriaosylceramide (R05963, EC 3.2.1.52). Catalysed by hexosaminidase: DAPPUDRAFT_101206, DAPPUDRAFT_220035, DAPPUDRAFT_262096, DAPPUDRAFT_309875, DAPPUDRAFT_330050, DAPPUDRAFT_337961, DAPPUDRAFT_50325.
* Galactosylgloboside => Globo-H. GDP-L-fucose + Galactosylgloboside <=> GDP + Globo-H (R05968, EC 2.4.1.69). Catalysed by galactoside 2-L-fucosyltransferase 1/2: DAPPUDRAFT_307215.
* Forssman antigen => Globoside. H2O + Forssman antigen <=> N-Acetyl-D-galactosamine + Globoside (R05966, EC 3.2.1.49). Catalysed by alpha-N-acetylgalactosaminidase: DAPPUDRAFT_309394, DAPPUDRAFT_309434.
* Globoside => IV4-alpha-Gal-Gb4Cer. UDP-D-galactose + Globoside <=> UDP + IV4-alpha-Gal-Gb4Cer (R11376, EC 2.4.1.228). Catalysed by lactosylceramide 4-alpha-galactosyltransferase: DAPPUDRAFT_111182, DAPPUDRAFT_224373, DAPPUDRAFT_227867, DAPPUDRAFT_239739, DAPPUDRAFT_239742, DAPPUDRAFT_246526, DAPPUDRAFT_25035, DAPPUDRAFT_25102, DAPPUDRAFT_25188, DAPPUDRAFT_255611, DAPPUDRAFT_262661, DAPPUDRAFT_305581, DAPPUDRAFT_308011, DAPPUDRAFT_316974, DAPPUDRAFT_316981, DAPPUDRAFT_32452, DAPPUDRAFT_328228, DAPPUDRAFT_330627, DAPPUDRAFT_3999, DAPPUDRAFT_4146, DAPPUDRAFT_4415, DAPPUDRAFT_49127, DAPPUDRAFT_49182, DAPPUDRAFT_49282, DAPPUDRAFT_60032, DAPPUDRAFT_63609, DAPPUDRAFT_63673, DAPPUDRAFT_67050, DAPPUDRAFT_72860.
* NORint => NOR2 antigen. UDP-D-galactose + NORint <=> UDP + NOR2 antigen (R11377, EC 2.4.1.228). Catalysed by lactosylceramide 4-alpha-galactosyltransferase: DAPPUDRAFT_111182, DAPPUDRAFT_224373, DAPPUDRAFT_227867, DAPPUDRAFT_239739, DAPPUDRAFT_239742, DAPPUDRAFT_246526, DAPPUDRAFT_25035, DAPPUDRAFT_25102, DAPPUDRAFT_25188, DAPPUDRAFT_255611, DAPPUDRAFT_262661, DAPPUDRAFT_305581, DAPPUDRAFT_308011, DAPPUDRAFT_316974, DAPPUDRAFT_316981, DAPPUDRAFT_32452, DAPPUDRAFT_328228, DAPPUDRAFT_330627, DAPPUDRAFT_3999, DAPPUDRAFT_4146, DAPPUDRAFT_4415, DAPPUDRAFT_49127, DAPPUDRAFT_49182, DAPPUDRAFT_49282, DAPPUDRAFT_60032, DAPPUDRAFT_63609, DAPPUDRAFT_63673, DAPPUDRAFT_67050, DAPPUDRAFT_72860.
